Pathway: DNA replication - Neptunomonas concharum
KEGG pathway ncu03030
Organism: Neptunomonas concharum (Prokaryotes > Bacteria > other Gammaproteobacteria > Neptunomonas)
Projected from a reference pathway through KEGG orthologs, so not all of it need apply to this organism.
Class: Genetic Information Processing > Replication and repair

A complex network of interacting proteins and enzymes is required for DNA replication. Generally, DNA replication follows a multistep enzymatic pathway. At the DNA replication fork, a DNA helicase (DnaB or MCM complex) precedes the DNA synthetic machinery and unwinds the duplex parental DNA in cooperation with the SSB or RPA. On the leading strand, replication occurs continuously in a 5 to 3 direction, whereas on the lagging strand, DNA replication occurs discontinuously by synthesis and joining of short Okazaki fragments. In prokaryotes, the leading strand replication apparatus consists of a DNA polymerase (pol III core), a sliding clamp (beta), and a clamp loader (gamma delta complex). The DNA primase (DnaG) is needed to form RNA primers. Normally, during replication of the lagging-strand DNA template, an RNA primer is removed either by an RNase H or by the 5 to 3 exonuclease activity of DNA pol I, and the DNA ligase joins the Okazaki fragments. In eukaryotes, three DNA polymerases (alpha, delta, and epsilon) have been identified. DNA primase forms a permanent complex with DNA polymerase alpha. PCNA and RFC function as a clamp and a clamp loader. FEN 1 and RNase H1 remove the RNA from the Okazaki fragments and DNA ligase I joins the DNA.

## Genes
F0U83_03240: 3'-5' exonuclease [K02342; EC 2.7.7.7]
F0U83_09405: 3'-5' exonuclease [K02342; EC 2.7.7.7]
dnaQ (F0U83_09720): DNA polymerase III subunit epsilon [K02342; EC 2.7.7.7]
dnaE (F0U83_02830): DNA polymerase III subunit alpha [K02337; EC 2.7.7.7]
F0U83_05425: DNA polymerase III subunit gamma/tau [K02343; EC 2.7.7.7]
F0U83_10130: DNA polymerase III subunit delta' [K02341; EC 2.7.7.7]
F0U83_02560: DNA polymerase III subunit delta [K02340; EC 2.7.7.7]
F0U83_13795: DNA polymerase III subunit chi [K02339; EC 2.7.7.7]
dnaN (F0U83_00010): DNA polymerase III subunit beta [K02338; EC 2.7.7.7]
dnaB (F0U83_03900): replicative DNA helicase [K02314; EC 5.6.2.3]
F0U83_03740: DNA primase [K02316; EC 2.7.7.101]
ssb (F0U83_15625): single-stranded DNA-binding protein [K03111]
rnhA (F0U83_09725): ribonuclease HI [K03469; EC 3.1.26.4]
rnhB (F0U83_02825): ribonuclease HII [K03470; EC 3.1.26.4]
polA (F0U83_16560): DNA polymerase I [K02335; EC 2.7.7.7]
ligA (F0U83_03440): NAD-dependent DNA ligase LigA [K01972; EC 6.5.1.2]
